Protein homeostasis > ubiquitin-proteasome system > 26S proteasome > 19S regulatory particle > non-ATPase components > regulatory component RPN6
Pisum sativum, MapMan bin assignment (PLAZA 5.0)

Identifier: 19.2.5.2.2.5
Parent bin: Protein homeostasis > ubiquitin-proteasome system > 26S proteasome > 19S regulatory particle > non-ATPase components

Genes assigned to this bin (2):
- Psat0s2030g0080
- Psat6g006080
